Propanoate metabolism in Ardenticatena maritima 110S
Subsystem of AGORA2 Ardenticatena maritima 110S, a genome-scale metabolic model of Ardenticatena maritima 110S, version 2.01. It holds 4 reactions and 13 genes.

1. Acetoacetyl Coenzyme A:Acetate Coa-Transferase (AACOAT), EC 6.2.1.16
   Acetoacetate + ATP + Coenzyme A → Acetoacetyl-CoA + AMP + Diphosphate  (cytosol)
   Genes: ARMA_RS08870 or ((ARMA_RS11560 or ARMA_RS00430 or ARMA_RS06470 or ARMA_RS15285 or ARMA_RS15920 or ARMA_RS13690 or ARMA_RS11215) and unknown gene)

2. Acetate Coenzyme A Ligase (ADP-Forming) (ACCOAL), EC 6.2.1.13
   ATP + Coenzyme A + Propionate → ADP + hydrogenphosphate + Propanoyl-CoA  (cytosol)
   Genes: unknown gene and (ARMA_RS06615 or ARMA_RS08030)

3. 2-Hydroxybutane-1,2,4-tricarboxylate hydro-lyase (MCITD2)
   Homocitrate ⇌ Water + cis-Homoaconitate (iAF692)  (cytosol)
   Genes: ARMA_RS12700

4. Methylmalonyl-CoA mutase (MMM2r), EC 5.4.99.2
   Succinyl-CoA ⇌ (R)-methylmalonyl-CoA(5-)  (cytosol)
   Genes: ARMA_RS11600 or ARMA_RS07660

Genes: ARMA_RS08870, ARMA_RS11560, ARMA_RS00430, ARMA_RS06470, ARMA_RS15285, ARMA_RS15920, ARMA_RS13690, ARMA_RS11215, ARMA_RS06615, ARMA_RS08030, ARMA_RS12700, ARMA_RS11600, ARMA_RS07660